Pathway: Riboflavin metabolism - Tetragenococcus koreensis
KEGG pathway tkr00740
Organism: Tetragenococcus koreensis (Prokaryotes > Bacteria > Bacilli > Tetragenococcus)
Projected from a reference pathway through KEGG orthologs, so not all of it need apply to this organism.
Class: Metabolism > Metabolism of cofactors and vitamins

Reactions
5-Amino-6-(5'-phospho-D-ribitylamino)uracil => 5-Amino-6-(1-D-ribitylamino)uracil. 5-Amino-6-(5'-phospho-D-ribitylamino)uracil + H2O <=> 5-Amino-6-(1-D-ribitylamino)uracil + Orthophosphate (R07280, EC 3.1.3.104). Catalysed by 5-amino-6-(5-phospho-D-ribitylamino)uracil phosphatase: C7K43_00800.
Riboflavin => FMN. ATP + Riboflavin <=> ADP + FMN (R00549, EC 2.7.1.26). Catalysed by riboflavin kinase / FMN adenylyltransferase: C7K43_02655.
FMN => FAD. ATP + FMN <=> Diphosphate + FAD (R00161, EC 2.7.7.2). Catalysed by riboflavin kinase / FMN adenylyltransferase: C7K43_02655.
Dimethylallyl diphosphate => Dimethylallyl phosphate. Dimethylallyl diphosphate + H2O <=> Dimethylallyl phosphate + Orthophosphate (R12896, EC 3.6.1.-). Catalysed by ADP-ribose diphosphatase: C7K43_07210.
Prenol => Dimethylallyl phosphate. Prenol + ATP <=> Dimethylallyl phosphate + ADP (R12897, EC 2.7.1.-). Catalysed by hydroxyethylthiazole kinase: C7K43_10255.
